Type IV secretion system in Gryllotalpicola protaetiae 2DFW10M-5

Genome GCF_003627055.1 (Actinomycetota); 2 of 18 orthologous groups present.

- VirB4, Type IV secretion system ATPase VirB4 (COG3451): D7I44_RS14375 (WP_120790983.1, 504 aa), D7I44_RS14385 (WP_120790122.1, 486 aa), D7I44_RS17850 (WP_120791069.1, 762 aa), D7I44_RS17935 (WP_120791086.1, 538 aa)
- VirD4, Type IV secretion/DNA transfer system ATPase VirD4/TraG/TraD (COG3505): D7I44_RS10245 (WP_245979526.1, 601 aa), D7I44_RS14340 (WP_120790118.1, 598 aa)
Not found in this genome: VirB1 (COG6031), VirB2 (COG3838), VirB3 (COG3702), VirB5 (COG6032), VirB6 (COG3704), VirB7 (COG6033), VirB8 (COG3736), VirB9 (COG3504), VirB10 (COG2948), VirB11 (COG0630), VirD2 (COG3843), VirJ (COG3946), TraF (COG4959), TrbD (COG5268), TrbF (COG3701), TrbL (COG3846)
